Organism: Vibrio algicola. Proteins placed by automatic annotation (unreviewed entries).

Sub-pathway: 5-aminolevulinate from L-glutamyl-tRNA(Glu)
Step 1 of 2: glutamyl-tRNA reductase (EC 1.2.1.70). Genes: hemA (GFB47_03360, A0A5Q0TCL7)
  (S)-4-amino-5-oxopentanoate + tRNA(Glu) + NADP(+) = L-glutamyl-tRNA(Glu) + NADPH + H(+) [RHEA:12344]
Step 2 of 2: glutamate-1-semialdehyde 2,1-aminomutase (EC 5.4.3.8). Genes: hemL (GFB47_09270, A0A5Q0TFF2)
  (S)-4-amino-5-oxopentanoate = 5-aminolevulinate [RHEA:14265]

Sub-pathway: coproporphyrinogen-III from 5-aminolevulinate
Step 1 of 4: porphobilinogen synthase (EC 4.2.1.24). Genes: hemB (GFB47_00375, A0A5Q0TA40)
  2 5-aminolevulinate = porphobilinogen + 2 H2O + H(+) [RHEA:24064]
Step 2 of 4: hydroxymethylbilane synthase (EC 2.5.1.61). Genes: hemC (GFB47_11195, A0A5Q0TFE7)
  4 porphobilinogen + H2O = hydroxymethylbilane + 4 NH4(+) [RHEA:13185]
Step 3 of 4: uroporphyrinogen-III synthase (EC 4.2.1.75). Genes: GFB47_11200 (A0A5Q0TK72)
  hydroxymethylbilane = uroporphyrinogen III + H2O [RHEA:18965]
Step 4 of 4: uroporphyrinogen decarboxylase (EC 4.1.1.37). Genes: hemE (GFB47_00560, A0A5Q0TB49)
  uroporphyrinogen III + 4 H(+) = coproporphyrinogen III + 4 CO2 [RHEA:19865]

Sub-pathway: protoporphyrinogen-IX from coproporphyrinogen-III (AdoMet route)
Step 1 of 1: coproporphyrinogen dehydrogenase (EC 1.3.98.3). Genes: hemN (GFB47_10920, A0A5Q0TLD8)
  coproporphyrinogen III + 2 S-adenosyl-L-methionine = protoporphyrinogen IX + 2 5'-deoxyadenosine + 2 L-methionine + 2 CO2 [RHEA:15425]

Sub-pathway: protoporphyrinogen-IX from coproporphyrinogen-III (O2 route)
Step 1 of 1: coproporphyrinogen oxidase (EC 1.3.3.3). Genes: hemF (GFB47_11265, A0A5Q0TGB0)
  coproporphyrinogen III + O2 + 2 H(+) = protoporphyrinogen IX + 2 CO2 + 2 H2O [RHEA:18257]

Sub-pathway: protoporphyrin-IX from protoporphyrinogen-IX
Step 1 of 1: protoporphyrinogen IX dehydrogenase (quinone) (EC 1.3.5.3). Genes: hemG (GFB47_11165, A0A5Q0TFJ4)
  protoporphyrinogen IX + 3 a ubiquinone = protoporphyrin IX + 3 a ubiquinol [RHEA:63936]
  protoporphyrinogen IX + 3 a quinone = protoporphyrin IX + 3 a quinol [RHEA:65032]
  protoporphyrinogen IX + 3 a menaquinone = protoporphyrin IX + 3 a menaquinol [RHEA:27409]

Pathway: protoporphyrin-IX biosynthesis (porphyrin-containing compound metabolism) in Vibrio algicola.
